Organism: Homo sapiens

Predicted complexes listed under this subunit:
[this subunit], SPMIP9 [hu.MAP3]
[this subunit], DACT3, SPMIP9 [hu.MAP3]
[this subunit], HYCC2, CIMIP5 [hu.MAP3]
[this subunit], TTC7B, HYCC2, CIMIP5 [hu.MAP3]
ZC2HC1C, [this subunit], HPSE2, SPMIP9, IFT22 [hu.MAP3]

Subunit: TRAT1